Vibrio natriegens 14048

Carbohydrate-active enzymes of this genome, by CAZy family (locus or protein name [GenBank protein]).
Taxonomy ID: 691
Lineage: cellular organisms; Bacteria; Pseudomonadati; Pseudomonadota; Gammaproteobacteria; Vibrionales; Vibrionaceae; Vibrio; Vibrio harveyi group
Glycoside Hydrolases (GH) in 48 proteins; GlycosylTransferases (GT) in 37 proteins; Polysaccharide Lyases (PL) in 2 proteins; Carbohydrate Esterases (CE) in 3 proteins; Carbohydrate-Binding Modules (CBM) in 13 proteins

GH1
  NP431_23340 [UUI13940.1]
  NP431_04650 [UUI12537.1]
  NP431_16725 [UUI14286.1]
  NP431_23350 [UUI13942.1]
  NP431_06850 [UUI12955.1]
GH2
  NP431_21605 [UUI13616.1]
GH3
  NP431_20165 [UUI13342.1]
  NP431_02510 (NagZ) [UUI12157.1]
GH9
  NP431_11895 [UUI11165.1]
GH13
  NP431_20175 [UUI13344.1]
  NP431_21320 [UUI13562.1]
  NP431_00035 [UUI11688.1]
  NP431_21245 [UUI13548.1]
  NP431_03370 (TreC) [UUI12320.1]
GH18+CBM5
  NP431_22110 [UUI13712.1]
GH19
  NP431_18270 [UUI14581.1]
GH20
  NP431_08570 [UUI10537.1]
  NP431_11905 [UUI11167.1]
GH23
  NP431_02535 (SltY) [UUI12162.1]
  NP431_03140 (MltF) [UUI12274.1]
  NP431_20555 [UUI13417.1]
  NP431_12625 (MltC) [UUI11293.1]
  NP431_02560 [UUI12167.1]
GH23+CBM50+CBM50+CBM50
  NP431_11020 [UUI10999.1]
GH29
  NP431_10510 [UUI10900.1]
  NP431_10525 [UUI10903.1]
GH32
  NP431_06200 [UUI12830.1]
  NP431_21550 [UUI13606.1]
GH36
  NP431_18465 [UUI14618.1]
  NP431_05660 [UUI12728.1]
GH43
  NP431_21715 [UUI13636.1]
GH68
  NP431_21555 [UUI13607.1]
GH73
  NP431_03790 (FlgJ) [UUI12378.1]
GH77
  NP431_21260 (MalQ) [UUI13551.1]
GH88
  NP431_21585 [UUI13613.1]
GH94
  NP431_11910 [UUI11168.1]
GH102
  NP431_11370 (MltA) [UUI11067.1]
GH103
  NP431_04200 [UUI12458.1]
GH112
  NP431_21580 (GnpA) [UUI13612.1]
GH154
  NP431_21640 [UUI13623.1]
GHnc
  NP431_12155 [UUI11215.1]
  NP431_09870 (MltG) [UUI10782.1]
  NP431_03405 [UUI12326.1]
GT1
  NP431_01745 [UUI12011.1]
GT2
  NP431_01100 [UUI11886.1]
  NP431_11505 [UUI11092.1]
  NP431_01190 [UUI11903.1]
  NP431_11520 [UUI11095.1]
  NP431_01070 [UUI11880.1]
  NP431_01095 [UUI11885.1]
  NP431_09725 [UUI10753.1]
  NP431_08780 [UUI10578.1]
GT4
  NP431_01185 [UUI11902.1]
  NP431_08775 [UUI10577.1]
  NP431_08740 [UUI10571.1]
  NP431_00920 [UUI11851.1]
  NP431_08745 [UUI10572.1]
  NP431_00905 [UUI11848.1]
  NP431_20675 [UUI13440.1]
  NP431_20660 [UUI13438.1]
  NP431_08735 [UUI10570.1]
  NP431_01195 [UUI11904.1]
GT5
  NP431_05035 (GlgA) [UUI12613.1]
GT9
  NP431_00955 (WaaF) [UUI11858.1]
  NP431_00910 [UUI11849.1]
GT19
  NP431_11065 (LpxB) [UUI11008.1]
GT28
  NP431_02125 (MurG) [UUI12084.1]
GT30
  NP431_00950 (WaaA) [UUI11857.1]
GT35
  NP431_21265 [UUI13552.1]
GT51
  NP431_11975 (MrcB) [UUI11181.1]
  NP431_21250 (MtgA) [UUI13549.1]
  NP431_15720 (MrcB) [UUI14089.1]
  NP431_13330 [UUI11400.1]
GT119
  NP431_03410 (RodA) [UUI12327.1]
  NP431_02120 (FtsW) [UUI12083.1]
GTnc
  NP431_01025 [UUI11871.1]
  NP431_08765 [UUI10575.1]
  NP431_00945 [UUI11856.1]
  NP431_01075 [UUI11881.1]
  NP431_08755 [UUI13126.1]
PL8
  NP431_21575 [UUI13611.1]
PL8+CBM96
  NP431_08800 [UUI10582.1]
CE4
  NP431_07055 (PuuE) [UUI12996.1]
CE9
  NP431_03975 (NagA) [UUI12415.1]
CE11
  NP431_02150 (LpxC) [UUI12088.1]
CBM5+GH18+CBM5
  NP431_18120 [UUI14553.1]
CBM34+GH13
  NP431_10005 (MalZ) [UUI10808.1]
CBM41+CBM48+GH13
  NP431_21315 (PulA) [UUI13561.1]
CBM48+GH13
  NP431_21255 (GlgB) [UUI13550.1]
  NP431_21340 (GlgX) [UUI13566.1]
CBM50
  NP431_12285 [UUI11230.1]
  NP431_14815 [UUI11636.1]
CBM50+CBM50+CBM50
  NP431_13625 [UUI11457.1]
CBM69
  NP431_21325 [UUI13563.1]